D-glucarate degradation in Rhodovastum atsumiense

Class: Carbohydrate acid metabolism. Proteins placed by automatic annotation (unreviewed entries).

Sub-pathway: 2,5-dioxopentanoate from D-glucarate
Step 1 of 2: glucarate dehydratase (EC 4.2.1.40). Genes: gudD (F1189_08850, A0A5M6IW51)
  D-glucarate = 5-dehydro-4-deoxy-D-glucarate + H2O [RHEA:14573]
